N-glycan degradation in Penicillium digitatum PHI26

Class: Glycan metabolism. Proteins placed by automatic annotation (unreviewed entries).

Other members. Genes: PDIG_68690 (K9FGH0), PDIG_63830 (K9G286), PDIG_17300 (K9GV87)
